A KEGG organism pathway
Organism: Halolamina sp. CBA1230 (Prokaryotes > Archaea > Methanobacteriota > Halolamina)
Projected from a reference pathway through KEGG orthologs, so not all of it need apply to this organism.
Only part of this genome's gene assignments is listed here.

## Genes
  ligA (B4589_010390): DNA ligase (NAD+) [K01972; EC 6.5.1.2]
  uvrA (B4589_013075): excinuclease ABC subunit A [K03701]
  uvrB (B4589_009705): excinuclease ABC subunit B [K03702]
  B4589_012870: single-stranded DNA binding protein [K07466]
  B4589_006085: DEAD/DEAH box helicase [K10843; EC 5.6.2.4]

Name of this pathway: Nucleotide excision repair - Halolamina sp. CBA1230
KEGG pathway haln03420
Class: Genetic Information Processing > Replication and repair
